Pathway: ATP-dependent chromatin remodeling - Drechmeria coniospora
KEGG pathway dcon03082
Organism: Drechmeria coniospora (Eukaryotes > Fungi > Ascomycetes > Sordariomycetes)
Derived from the reference map by orthology, which does not show that the pathway is active here.
Class: Genetic Information Processing > Chromosome

Genes:
DCS_01811 (63714454): (RefSeq) chromatin remodelling complex ATPase chain ISW1 [K11654; EC 5.6.2.-]
DCS_07412 (63720055): (RefSeq) CBF/NF-Y family transcription factor [K02326; EC 2.7.7.7]
DCS_02625 (63715268): (RefSeq) chromatin assembly factor 1 subunit C [K10752]
DCS_01429 (63714072): (RefSeq) SNF2-related protein [K11643; EC 5.6.2.-]
DCS_04465 (63717108): (RefSeq) histone deacetylase RpdA/Rpd3 [K06067; EC 3.5.1.98]
DCS_04832 (63717475): (RefSeq) transcription factor Snf5p [K11648]
DCS_00845 (63713488): (RefSeq) RSC complex subunit [K11649]
DCS_07866 (63720509): (RefSeq) SWIB/MDM2 domain protein [K11650]
DCS_04115 (63716758): (RefSeq) putative DNA helicase ino-80 [K11665; EC 5.6.2.-]
DCS_00609 (63713252): (RefSeq) hypothetical protein [K11667]
DCS_00865 (63713508): (RefSeq) ubiquitin carboxyl-terminal hydrolase 2 [K05610; EC 3.4.19.12]
DCS_07764 (63720407): (RefSeq) AAA family ATPase Pontin [K04499; EC 5.6.2.4]
DCS_07717 (63720360): (RefSeq) reptin [K11338; EC 5.6.2.3]
DCS_00607 (63713250): (RefSeq) Actin-related protein, ARP5 class [K11672]
DCS_01323 (63713966): (RefSeq) chromatin remodeling complex subunit [K11673]
DCS_05730 (63718373): (RefSeq) hypothetical protein [K11675]
DCS_06189 (63718832): (RefSeq) uncharacterized protein [K11676]
DCS_03642 (63716285): (RefSeq) hypothetical protein [K03140]
DCS_04773 (63717416): (RefSeq) HMG box protein [K11680]
DCS_06644 (63719287): (RefSeq) actin [K11400]
DCS_08063 (63720706): (RefSeq) helicase SWR1 [K11661; EC 5.6.2.-]
DCS_01487 (63714130): (RefSeq) SWR1-complex protein 4 [K11324]
DCS_01151 (63713794): (RefSeq) histone acetyltransferase subunit [K11341]
DCS_03013 (63715656): (RefSeq) YL1 nuclear protein [K11664]
DCS_07881 (63720524): (RefSeq) putative histone h2a protein [K11251]
DCS_08004 (63720647): (RefSeq) hypothetical protein [K11663]
DCS_02638 (63715281): (RefSeq) histone acetylase complex subunit [K08874]
DCS_07269 (63719912): (RefSeq) hypothetical protein [K11339]
DCS_00574 (63713217): (RefSeq) hypothetical protein [K11343]
DCS_03808 (63716451): (RefSeq) histone acetyltransferase complex component Epl1 [K11322]
DCS_03132 (63715775): (RefSeq) histone acetyltransferase ESA1 [K11304; EC 2.3.1.48]
